UMP biosynthesis via de novo pathway in Parasphingorhabdus marina DSM 22363

Class: Pyrimidine metabolism. Proteins placed by automatic annotation (unreviewed entries).

Sub-pathway: (S)-dihydroorotate from bicarbonate
Step 1 of 3: carbamoyl-phosphate synthase (glutamine-hydrolyzing) (EC 6.3.5.5); glutaminase (EC 3.5.1.2). Genes: carA (SAMN02745824_2556, A0A1N6FUQ5)
  hydrogencarbonate + L-glutamine + 2 ATP + H2O = carbamoyl phosphate + L-glutamate + 2 ADP + phosphate + 2 H(+) [RHEA:18633]
  L-glutamine + H2O = L-glutamate + NH4(+) [RHEA:15889]
Step 1 of 3: carbamoyl-phosphate synthase (glutamine-hydrolyzing) (EC 6.3.5.5); carbamoyl-phosphate synthase (ammonia) (EC 6.3.4.16). Genes: carB (SAMN02745824_2554, A0A1N6FUN3)
  hydrogencarbonate + L-glutamine + 2 ATP + H2O = carbamoyl phosphate + L-glutamate + 2 ADP + phosphate + 2 H(+) [RHEA:18633]
  hydrogencarbonate + NH4(+) + 2 ATP = carbamoyl phosphate + 2 ADP + phosphate + 2 H(+) [RHEA:18029]
Step 2 of 3: aspartate carbamoyltransferase (EC 2.1.3.2). Genes: pyrB (SAMN02745824_2371, A0A1N6FFE7)
  carbamoyl phosphate + L-aspartate = N-carbamoyl-L-aspartate + phosphate + H(+) [RHEA:20013]
Step 3 of 3: dihydroorotase (EC 3.5.2.3). Genes: pyrC (SAMN02745824_0501, A0A1N6CN39)
  (S)-dihydroorotate + H2O = N-carbamoyl-L-aspartate + H(+) [RHEA:24296]

Sub-pathway: orotate from (S)-dihydroorotate (quinone route)
Step 1 of 1: dihydroorotate dehydrogenase (quinone) (EC 1.3.5.2). Genes: pyrD (SAMN02745824_3299, A0A1N6HHU1)
  (S)-dihydroorotate + a quinone = orotate + a quinol [RHEA:30187]

Sub-pathway: UMP from orotate
Step 1 of 2: orotate phosphoribosyltransferase (EC 2.4.2.10). Genes: pyrE (SAMN02745824_1175, A0A1N6CX67)
  orotidine 5'-phosphate + diphosphate = orotate + 5-phospho-alpha-D-ribose 1-diphosphate [RHEA:10380]
Step 2 of 2: orotidine-5'-phosphate decarboxylase (EC 4.1.1.23). Genes: pyrF (SAMN02745824_2704, A0A1N6G7A1)
  orotidine 5'-phosphate + H(+) = UMP + CO2 [RHEA:11596]
